Organism: Westerdykella ornata. Proteins placed by automatic annotation (unreviewed entries).

Sub-pathway: L-ornithine and urea from L-arginine
Step 1 of 1: arginase (EC 3.5.3.1). Genes: EI97DRAFT_451348 (A0A6A6JDX8)
  L-arginine + H2O = urea + L-ornithine [RHEA:20569]

Pathway: urea cycle (nitrogen metabolism) in Westerdykella ornata.
